A KEGG organism pathway
Organism: Candidatus Nitrosotenuis chungbukensis (Prokaryotes > Archaea > Nitrososphaerota > Nitrosotenuis)
Derived from the reference map by orthology, which does not show that the pathway is active here.

Genes
  secY (QVH35_05950): preprotein translocase subunit SecY [K03076]
  ftsY (QVH35_05915): signal recognition particle-docking protein FtsY [K03110]
  QVH35_06625: signal recognition particle subunit SRP19/SEC65 family protein [K03105]
  QVH35_08635: twin-arginine translocase TatA/TatE family subunit [K03116]
  QVH35_11865: twin-arginine translocase TatA/TatE family subunit [K03116]
  QVH35_01805: signal peptidase I [K13280; EC 3.4.21.89]

The pathway described above: Protein export - Candidatus Nitrosotenuis chungbukensis
KEGG pathway nck03060
Class: Genetic Information Processing > Folding, sorting and degradation
